# RNA polymerase - Corynebacterium comes
KEGG pathway ccoe03020
Organism: Corynebacterium comes (Prokaryotes > Bacteria > Actinomycetota > Corynebacterium)
Derived from the reference map by orthology, which does not show that the pathway is active here.
Class: Genetic Information Processing > Transcription

[Genes]
rpoB (CETAM_02175): DNA-directed RNA polymerase subunit beta [K03043; EC 2.7.7.6]
rpoC (CETAM_02180): DNA-directed RNA polymerase subunit beta' [K03046; EC 2.7.7.6]
rpoA (CETAM_02455): DNA-directed RNA polymerase subunit alpha [K03040; EC 2.7.7.6]
rpoZ (CETAM_07130): DNA-directed RNA polymerase subunit omega [K03060; EC 2.7.7.6]
